Oxidative phosphorylation in Sphingorhabdus pulchriflava

Class: Energy metabolism. Proteins placed by automatic annotation (unreviewed entries).

Member: cytochrome-c oxidase (EC 7.1.1.9). Genes: ctaD (DXH95_14860, A0A371B216), ccoN (DXH95_12665, A0A371B5R2)
  4 Fe(II)-[cytochrome c] + O2 + 8 H(+)(in) = 4 Fe(III)-[cytochrome c] + 2 H2O + 4 H(+)(out) [RHEA:11436]
Other members. Genes: ccoP (DXH95_12680, A0A371B5B1)
